One subsystem of Path2Models BMID000000141944, a genome-scale metabolic model of Magnaporthe oryzae (strain 70-15 / ATCC MYA-4617 / FGSC 8958): 17 reactions and 15 genes.
The model assigns no subsystems; reactions are grouped by the KEGG pathway of their KEGG reaction, so a group may be only a fragment of its pathway. Arrows are two-way because the pipeline did not curate directions.

1. succinyl-CoA:glycine C-succinyltransferase (decarboxylating), EC 2.3.1.37
   H(+) + glycine + succinyl-CoA(5-) <-> CoA + CO(2) + 5-aminolevulinate  (intracellular)
   Genes: MGG_06446
   KEGG R00830

2. 5-aminolevulinate hydro-lyase (adding 5-aminolevulinate and cyclizing; porphobilinogen-forming), EC 4.2.1.24
   H(+) + 2 H2O + porphobilinogen(1-) <-> 2 5-aminolevulinate  (intracellular)
   Genes: MGG_10655
   KEGG R00036

3. (S)-4-Amino-5-oxopentanoate 4,5-aminomutase, EC 5.4.3.8
   5-aminolevulinate <-> (S)-4-amino-5-oxopentanoic acid zwitterion  (intracellular)
   Genes: MGG_06058
   KEGG R02272

4. Coproporphyrinogen:oxygen oxidoreductase(decarboxylating), EC 1.3.3.3
   2 H(+) + dioxygen + coproporphyrinogen III(4-) <-> 2 CO(2) + 2 H2O + protoporphyrinogen(2-)  (intracellular)
   Genes: MGG_01061
   KEGG R03220

5. Uroporphyrinogen-III carboxy-lyase, EC 4.1.1.37
   4 H(+) + uroporphyrinogen III(8-) <-> 4 CO(2) + coproporphyrinogen III(4-)  (intracellular)
   Genes: MGG_01622
   KEGG R03197

6. Uroporphyrinogen I carboxy-lyase, EC 4.1.1.37
   4 H(+) + uroporphyrinogen I <-> 4 CO(2) + coproporphyrinogen I  (intracellular)
   Genes: MGG_01622
   KEGG R04972

7. coproporphyrinogen-III:S-adenosyl-L-methionine oxidoreductase(decarboxylating), EC 1.3.99.22
   2 CO(2) + 2 5'-deoxyadenosine + protoporphyrinogen(2-) + 2 L-methionine zwitterion <-> 2 S-adenosyl-L-methionine + coproporphyrinogen III(4-)  (intracellular)
   Genes: MGG_01061
   KEGG R06895

8. S-adenosyl-L-methionine:uroporphyrin-III C-methyltransferase, EC 2.1.1.107
   H(+) + 2 S-adenosyl-L-homocysteine + dihydrosirohydrochlorin <-> 2 S-adenosyl-L-methionine + uroporphyrinogen III(8-)  (intracellular)
   Genes: MGG_10321
   KEGG R03194

9. Hydroxymethylbilane hydro-lyase(cyclizing), EC 4.2.1.75
   H2O + uroporphyrinogen III(8-) <-> preuroporphyrinogen(8-)  (intracellular)
   Genes: MGG_09567
   KEGG R03165

10. porphobilinogen:(4-[2-carboxyethyl]-3-[carboxymethyl]pyrrol-2-yl)methyltransferase (hydrolysing), EC 2.5.1.61, 4.2.1.24, 4.3.1.8
   H2O + 4 porphobilinogen(1-) <-> 4 NH4(+) + preuroporphyrinogen(8-)  (intracellular)
   Genes: MGG_04860
   KEGG R00084

11. Cytochrome c apocytochrome-c-lyase, EC 4.4.1.17
   holocytochrome c <-> heme b + Apocytochrome c  (intracellular)
   Genes: MGG_05607 or MGG_09748
   KEGG R02480

12. protoheme IX farnesyltransferase, EC 2.5.1.-
   H2O + heme b + Farnesyl diphosphate <-> diphosphate(3-) + ferroheme o  (intracellular)
   Genes: MGG_05944
   KEGG R07411

13. R07412
   ferroheme o <-> heme a  (intracellular)
   Genes: MGG_04969
   KEGG R07412

14. L-glutamate:tRNA(Glu) ligase (AMP-forming), EC 6.1.1.17, 6.1.1.24
   ATP + L-glutamate + tRNA(Glu) <-> diphosphate(3-) + AMP + L-glutamyl-tRNA(Glu)  (intracellular)
   Genes: MGG_05275 or MGG_05956
   KEGG R05578

15. chlorophyllide-a:NADP+ 7,8-oxidoreductase, EC 1.3.1.33
   H(+) + NADPH + divinyl protochlorophyllide a <-> Divinyl chlorophyllide a + NADP(+)  (intracellular)
   Genes: MGG_08430
   KEGG R06286

16. Chlorophyllide-a:NADP+ 7,8-oxidoreductase, EC 1.3.1.33
   H(+) + NADPH + monovinyl protochlorophyllide a <-> NADP(+) + chlorophyllide a  (intracellular)
   Genes: MGG_08430
   KEGG R03845

17. ATP-dependent ferredoxin:protochlorophyllide-a 7,8-oxidoreductase, EC 1.3.7.7
   reduced ferredoxin + 2 ATP + chlorophyllide a <-> oxidized ferredoxin + 2 ADP + 2 phosphate + monovinyl protochlorophyllide a  (intracellular)
   Genes: MGG_08430
   KEGG R06282

Subsystem: Porphyrin and chlorophyll metabolism